One subsystem of EMBL GEMs Vulgatibacter incomptus DSM 27710, a genome-scale metabolic model of Vulgatibacter incomptus DSM 27710: 7 reactions and 6 genes.
The model file names no subsystems; reactions are grouped by the subsystem or pathway that their identifiers have in BiGG, VMH, KEGG or MetaCyc, so a group may be only a fragment of its pathway.

reaction | equation | compartment | EC | gene rule | PMID
Sedoheptulose 1,7-bisphosphate D-glyceraldehyde-3-phosphate-lyase | Sedoheptulose 1,7-bisphosphate ⇌ Dihydroxyacetone phosphate + D-Erythrose 4-phosphate | cytosol | 4.1.2.13 | - | -
Transaldolase | Glyceraldehyde 3-phosphate + Sedoheptulose 7-phosphate ⇌ D-Erythrose 4-phosphate + D-Fructose 6-phosphate | cytosol | 2.2.1.2 | WP_050726033.1 | -
Transketolase | D-Erythrose 4-phosphate + D-Xylulose 5-phosphate ⇌ D-Fructose 6-phosphate + Glyceraldehyde 3-phosphate | cytosol | 2.2.1.1 | WP_050724805.1 and WP_050727420.1 | -
Transketolase | Alpha-D-Ribose 5-phosphate + D-Xylulose 5-phosphate ⇌ Glyceraldehyde 3-phosphate + Sedoheptulose 7-phosphate | cytosol | 2.2.1.1 | WP_050724805.1 and WP_050727420.1 | -
Ribose-5-phosphate isomerase | Alpha-D-Ribose 5-phosphate ⇌ D-Ribulose 5-phosphate | cytosol | 5.3.1.6 | WP_050725583.1 | -
Ribulose 5-phosphate 3-epimerase | D-Ribulose 5-phosphate ⇌ D-Xylulose 5-phosphate | cytosol | 5.1.3.1 | WP_050726909.1 | -
Sedoheptulose-bisphosphatase | H2O + Sedoheptulose 1,7-bisphosphate → Phosphate + Sedoheptulose 7-phosphate | cytosol | 3.1.3.37 | WP_050725287.1 | -

Genes: WP_050726909.1, WP_050725583.1, WP_050725287.1, WP_050726033.1, WP_050724805.1, WP_050727420.1

Subsystem: Pentose phosphate pathway